Phytoene biosynthesis in Didymella exigua CBS 183.55

Class: Carotenoid biosynthesis. Proteins placed by automatic annotation (unreviewed entries).

Sub-pathway: all-trans-phytoene from geranylgeranyl diphosphate
Step 1 of 1: 15-cis-phytoene synthase (EC 2.5.1.32); lycopene beta-cyclase (EC 5.5.1.19). Genes: M421DRAFT_415278 (A0A6A5S9U4)
  2 (2E,6E,10E)-geranylgeranyl diphosphate = 15-cis-phytoene + 2 diphosphate [RHEA:34475]
  all-trans-lycopene = gamma-carotene [RHEA:32219]
  gamma-carotene = all-trans-beta-carotene [RHEA:32239]
